(R)-pantothenate biosynthesis in Azospirillum griseum

Class: Cofactor biosynthesis. Proteins placed by automatic annotation (unreviewed entries).

Sub-pathway: (R)-pantoate from 3-methyl-2-oxobutanoate
Step 1 of 2: 3-methyl-2-oxobutanoate hydroxymethyltransferase (EC 2.1.2.11). Genes: panB (EJ903_20505, A0A431VCE9)
  (6R)-5,10-methylene-5,6,7,8-tetrahydrofolate + 3-methyl-2-oxobutanoate + H2O = 2-dehydropantoate + (6S)-5,6,7,8-tetrahydrofolate [RHEA:11824]

Sub-pathway: beta-alanine from L-aspartate
Step 1 of 1: aspartate 1-decarboxylase (EC 4.1.1.11). Genes: panD (EJ903_05410, A0A431VL36)
  L-aspartate + H(+) = beta-alanine + CO2 [RHEA:19497]

Sub-pathway: (R)-pantothenate from (R)-pantoate and beta-alanine
Step 1 of 1: pantoate--beta-alanine ligase (AMP-forming) (EC 6.3.2.1). Genes: panC (EJ903_10975, A0A431VIB9)
  (R)-pantoate + beta-alanine + ATP = (R)-pantothenate + AMP + diphosphate + H(+) [RHEA:10912]
